FAD biosynthesis in Thiohalophilus thiocyanatoxydans

Class: Cofactor biosynthesis. Proteins placed by automatic annotation (unreviewed entries).

Sub-pathway: FAD from FMN
Step 1 of 1: FAD synthase (EC 2.7.7.2); riboflavin kinase (EC 2.7.1.26). Genes: EDC23_2733 (A0A4R8IEB3)
  FMN + ATP + H(+) = FAD + diphosphate [RHEA:17237]
  riboflavin + ATP = FMN + ADP + H(+) [RHEA:14357]
